# Lus10006579.g targets (part 2 of 4)

Organism: Linum usitatissimum
Source: PlantRegMap
Method: promoter scan with the factor's binding motif, no further support

Genes with the motif in their promoter, continued:
Lus10014501.g, Lus10022097.g, Lus10041407.g, Lus10006584.g, Lus10027802.g, Lus10016877.g, Lus10029248.g, Lus10011940.g, Lus10042807.g, Lus10003450.g, Lus10032399.g, Lus10042722.g, Lus10033585.g, Lus10005071.g, Lus10003913.g, Lus10008834.g, Lus10028881.g, Lus10012009.g, Lus10005377.g, Lus10030918.g, Lus10009969.g, Lus10020753.g, Lus10013645.g, Lus10029444.g, Lus10037424.g,
Lus10042449.g, Lus10000767.g, Lus10014341.g, Lus10007496.g, Lus10022545.g, Lus10027346.g, Lus10019155.g, Lus10027425.g, Lus10025634.g, Lus10040684.g, Lus10004963.g, Lus10022560.g, Lus10025809.g, Lus10034119.g, Lus10028679.g, Lus10027791.g, Lus10025640.g, Lus10039698.g, Lus10025558.g, Lus10030453.g, Lus10012681.g, Lus10038074.g, Lus10001218.g, Lus10026155.g, Lus10019322.g,
Lus10011022.g, Lus10010018.g, Lus10031921.g, Lus10025666.g, Lus10038255.g, Lus10034966.g, Lus10028759.g, Lus10021774.g, Lus10010497.g, Lus10008565.g, Lus10030163.g, Lus10013211.g, Lus10030754.g, Lus10020213.g, Lus10036044.g, Lus10039825.g, Lus10002823.g, Lus10018490.g, Lus10019081.g, Lus10035143.g, Lus10026687.g, Lus10004541.g, Lus10037116.g, Lus10027330.g, Lus10035930.g,
Lus10018771.g, Lus10030556.g, Lus10036429.g, Lus10024862.g, Lus10015290.g, Lus10023295.g, Lus10019242.g, Lus10028193.g, Lus10031333.g, Lus10001467.g, Lus10039255.g, Lus10005579.g, Lus10033068.g, Lus10005276.g, Lus10031248.g, Lus10035665.g, Lus10040008.g, Lus10003619.g, Lus10012227.g, Lus10040230.g, Lus10013403.g, Lus10015677.g, Lus10040315.g, Lus10021516.g, Lus10037134.g,
Lus10035332.g, Lus10034807.g, Lus10011271.g, Lus10043336.g, Lus10028870.g, Lus10043344.g, Lus10010241.g, Lus10019561.g, Lus10031870.g, Lus10004549.g, Lus10015011.g, Lus10006717.g, Lus10013169.g, Lus10010734.g, Lus10032572.g, Lus10014584.g, Lus10010778.g, Lus10033723.g, Lus10002438.g, Lus10038823.g, Lus10037694.g, Lus10031351.g, Lus10029509.g, Lus10006682.g, Lus10033365.g,
Lus10037454.g, Lus10010024.g, Lus10039823.g, Lus10020606.g, Lus10005011.g, Lus10008128.g, Lus10038256.g, Lus10010164.g, Lus10018052.g, Lus10040234.g, Lus10029375.g, Lus10025330.g, Lus10004034.g, Lus10039665.g, Lus10021719.g, Lus10027720.g, Lus10005635.g, Lus10026693.g, Lus10011065.g, Lus10019578.g, Lus10041100.g, Lus10007649.g, Lus10021231.g, Lus10039828.g, Lus10000093.g,
Lus10008800.g, Lus10005242.g, Lus10021068.g, Lus10007321.g, Lus10007817.g, Lus10033742.g, Lus10006333.g, Lus10012744.g, Lus10005216.g, Lus10016020.g, Lus10002182.g, Lus10038996.g, Lus10013210.g, Lus10032630.g, Lus10015155.g, Lus10021892.g, Lus10035117.g, Lus10030829.g, Lus10041361.g, Lus10034095.g, Lus10025702.g, Lus10005491.g, Lus10011880.g, Lus10041968.g, Lus10003373.g,
Lus10033885.g, Lus10037601.g, Lus10035289.g, Lus10001985.g, Lus10013186.g, Lus10010973.g, Lus10000672.g, Lus10032281.g, Lus10043437.g, Lus10036457.g, Lus10019670.g, Lus10027878.g, Lus10009977.g, Lus10032640.g, Lus10038042.g, Lus10042359.g, Lus10012001.g, Lus10004624.g, Lus10006473.g, Lus10037501.g, Lus10021424.g, Lus10036544.g, Lus10022064.g, Lus10028534.g, Lus10020566.g,
Lus10006466.g, Lus10023229.g, Lus10034675.g, Lus10042734.g, Lus10013350.g, Lus10025036.g, Lus10023315.g, Lus10033108.g, Lus10020285.g, Lus10014998.g, Lus10024333.g, Lus10002323.g, Lus10008839.g, Lus10037258.g, Lus10028119.g, Lus10000817.g, Lus10038911.g, Lus10028583.g, Lus10009391.g, Lus10042879.g, Lus10003536.g, Lus10003687.g, Lus10002876.g, Lus10004537.g, Lus10008879.g,
Lus10023975.g, Lus10007012.g, Lus10004577.g, Lus10015004.g, Lus10015227.g, Lus10012518.g, Lus10018795.g, Lus10014088.g, Lus10028084.g, Lus10018515.g, Lus10012229.g, Lus10027808.g, Lus10033168.g, Lus10022699.g, Lus10040141.g, Lus10014544.g, Lus10000628.g, Lus10040872.g, Lus10014049.g, Lus10024268.g, Lus10012889.g, Lus10025563.g, Lus10032684.g, Lus10033758.g, Lus10037638.g,
Lus10000266.g, Lus10021304.g, Lus10037820.g, Lus10026736.g, Lus10010428.g, Lus10018939.g, Lus10014476.g, Lus10020413.g, Lus10004962.g, Lus10038297.g, Lus10037567.g, Lus10018394.g, Lus10039857.g, Lus10028584.g, Lus10039065.g, Lus10021914.g, Lus10008590.g, Lus10038957.g, Lus10013119.g, Lus10011266.g, Lus10026982.g, Lus10036178.g, Lus10037716.g, Lus10018022.g, Lus10005911.g,
Lus10003943.g, Lus10021077.g, Lus10017664.g, Lus10005502.g, Lus10019487.g, Lus10036498.g, Lus10040600.g, Lus10032800.g, Lus10026519.g, Lus10023490.g, Lus10001032.g, Lus10000987.g, Lus10018406.g, Lus10032104.g, Lus10009247.g, Lus10025967.g, Lus10002919.g, Lus10029832.g, Lus10034492.g, Lus10004460.g, Lus10009575.g, Lus10022251.g, Lus10019700.g, Lus10002829.g, Lus10005556.g,
Lus10011128.g, Lus10013593.g, Lus10008597.g, Lus10032656.g, Lus10033743.g, Lus10038923.g, Lus10007279.g, Lus10041543.g, Lus10034177.g, Lus10004796.g, Lus10031578.g, Lus10041148.g, Lus10008870.g, Lus10015940.g, Lus10033061.g, Lus10037124.g, Lus10020661.g, Lus10042273.g, Lus10015695.g, Lus10041612.g, Lus10022004.g, Lus10020641.g, Lus10003933.g, Lus10021015.g, Lus10018171.g,
Lus10019131.g, Lus10011871.g, Lus10042940.g, Lus10008031.g, Lus10000762.g, Lus10017147.g, Lus10009018.g, Lus10032972.g, Lus10031809.g, Lus10010923.g, Lus10012335.g, Lus10009755.g, Lus10012881.g, Lus10029718.g, Lus10015154.g, Lus10031038.g, Lus10004472.g, Lus10004193.g, Lus10000333.g, Lus10027853.g, Lus10007162.g, Lus10021064.g, Lus10006775.g, Lus10027706.g, Lus10018617.g,
Lus10031085.g, Lus10019321.g, Lus10017225.g, Lus10004740.g, Lus10000392.g, Lus10036553.g, Lus10015343.g, Lus10010922.g, Lus10028602.g, Lus10010993.g, Lus10022106.g, Lus10021242.g, Lus10014376.g, Lus10028793.g, Lus10029994.g, Lus10008478.g, Lus10043205.g, Lus10000430.g, Lus10019110.g, Lus10014325.g, Lus10005769.g, Lus10002941.g, Lus10000523.g, Lus10005949.g, Lus10005211.g,
Lus10037707.g, Lus10041995.g, Lus10041585.g, Lus10000813.g, Lus10001784.g, Lus10016964.g, Lus10035865.g, Lus10025766.g, Lus10003958.g, Lus10021088.g, Lus10035568.g, Lus10006381.g, Lus10028299.g, Lus10031298.g, Lus10009964.g, Lus10026485.g, Lus10016756.g, Lus10019469.g, Lus10012909.g, Lus10026229.g, Lus10015205.g, Lus10018400.g, Lus10034786.g, Lus10001563.g, Lus10028746.g,
Lus10030502.g, Lus10017202.g, Lus10040566.g, Lus10023540.g, Lus10029997.g, Lus10003583.g, Lus10027898.g, Lus10004216.g, Lus10000670.g, Lus10004759.g, Lus10027385.g, Lus10013132.g, Lus10021987.g, Lus10026567.g, Lus10025630.g, Lus10000704.g, Lus10001580.g, Lus10017615.g, Lus10011811.g, Lus10015307.g, Lus10023299.g, Lus10012995.g, Lus10032796.g, Lus10039856.g, Lus10009551.g,
Lus10000495.g, Lus10028125.g, Lus10039891.g, Lus10041186.g, Lus10030197.g, Lus10021622.g, Lus10030029.g, Lus10004777.g, Lus10030723.g, Lus10033190.g, Lus10000900.g, Lus10042308.g, Lus10023317.g, Lus10015901.g, Lus10027480.g, Lus10006391.g, Lus10034162.g, Lus10007317.g, Lus10036916.g, Lus10012725.g, Lus10029080.g, Lus10040098.g, Lus10007679.g, Lus10006173.g, Lus10026125.g,
Lus10023045.g, Lus10018353.g, Lus10005116.g, Lus10024344.g, Lus10016513.g, Lus10012172.g, Lus10021205.g, Lus10015319.g, Lus10011505.g, Lus10011749.g, Lus10022463.g, Lus10041987.g, Lus10027776.g, Lus10009987.g, Lus10012952.g, Lus10024405.g, Lus10006800.g, Lus10024336.g, Lus10009968.g, Lus10032536.g, Lus10011106.g, Lus10030477.g, Lus10027525.g, Lus10015337.g, Lus10037651.g,
Lus10007614.g, Lus10012254.g, Lus10021354.g, Lus10039005.g, Lus10023872.g, Lus10021220.g, Lus10026059.g, Lus10032920.g, Lus10040615.g, Lus10012644.g, Lus10025230.g, Lus10022814.g, Lus10034269.g, Lus10017864.g, Lus10015114.g, Lus10019410.g, Lus10001688.g, Lus10015435.g, Lus10039395.g, Lus10022459.g, Lus10037421.g, Lus10031657.g, Lus10032675.g, Lus10025975.g, Lus10014830.g,
Lus10005572.g, Lus10034628.g, Lus10002033.g, Lus10011887.g, Lus10004241.g, Lus10033599.g, Lus10026328.g, Lus10017362.g, Lus10003573.g, Lus10028511.g, Lus10021598.g, Lus10038003.g, Lus10012862.g, Lus10027393.g, Lus10040110.g, Lus10008508.g, Lus10013384.g, Lus10007166.g, Lus10038424.g, Lus10028214.g, Lus10013054.g, Lus10025398.g, Lus10012731.g, Lus10010526.g, Lus10010822.g,
Lus10014027.g, Lus10041134.g, Lus10020672.g, Lus10033753.g, Lus10018113.g, Lus10015443.g, Lus10010691.g, Lus10012136.g, Lus10001048.g, Lus10036299.g, Lus10024310.g, Lus10009036.g, Lus10011029.g, Lus10003736.g, Lus10019749.g, Lus10041138.g, Lus10005790.g, Lus10041726.g, Lus10002946.g, Lus10019862.g, Lus10000554.g, Lus10008796.g, Lus10038538.g, Lus10034862.g, Lus10039313.g,
Lus10033502.g, Lus10009461.g, Lus10008871.g, Lus10029996.g, Lus10021244.g, Lus10002710.g, Lus10013521.g, Lus10008085.g, Lus10004068.g, Lus10034430.g, Lus10006233.g, Lus10032891.g, Lus10007884.g, Lus10022933.g, Lus10014008.g, Lus10028827.g, Lus10042573.g, Lus10001760.g, Lus10018010.g, Lus10007189.g, Lus10016821.g, Lus10035491.g, Lus10043438.g, Lus10008416.g, Lus10027538.g,
Lus10042186.g, Lus10038654.g, Lus10043067.g, Lus10008475.g, Lus10012641.g, Lus10004889.g, Lus10014058.g, Lus10024969.g, Lus10028401.g, Lus10001310.g, Lus10015083.g, Lus10035886.g, Lus10027179.g, Lus10036404.g, Lus10014174.g, Lus10017620.g, Lus10039812.g, Lus10026911.g, Lus10007937.g, Lus10038969.g, Lus10018402.g, Lus10012123.g, Lus10012481.g, Lus10019114.g, Lus10038299.g,
Lus10017894.g, Lus10011102.g, Lus10012223.g, Lus10022894.g, Lus10002770.g, Lus10017138.g, Lus10015694.g, Lus10028028.g, Lus10037643.g, Lus10016127.g, Lus10029542.g, Lus10032635.g, Lus10018773.g, Lus10008274.g, Lus10021031.g, Lus10007275.g, Lus10035129.g, Lus10010286.g, Lus10017606.g, Lus10017635.g, Lus10019120.g, Lus10014038.g, Lus10018194.g, Lus10023135.g, Lus10022210.g,
Lus10014319.g, Lus10001671.g, Lus10042436.g, Lus10039667.g, Lus10013455.g, Lus10002298.g, Lus10019304.g, Lus10015931.g, Lus10031529.g, Lus10021484.g, Lus10009478.g, Lus10005996.g, Lus10006590.g, Lus10009670.g, Lus10015631.g, Lus10039440.g, Lus10002641.g, Lus10028538.g, Lus10014757.g, Lus10039108.g, Lus10016502.g, Lus10004011.g, Lus10018941.g, Lus10041916.g, Lus10040898.g,
Lus10001500.g, Lus10004660.g, Lus10038747.g, Lus10007009.g, Lus10014981.g, Lus10013735.g, Lus10020869.g, Lus10007167.g, Lus10018732.g, Lus10017703.g, Lus10037804.g, Lus10041066.g, Lus10014025.g, Lus10009862.g, Lus10022852.g, Lus10011019.g, Lus10037781.g, Lus10000702.g, Lus10005295.g, Lus10034352.g, Lus10030523.g, Lus10017758.g, Lus10017791.g, Lus10003977.g, Lus10020073.g,
Lus10031920.g, Lus10029041.g, Lus10031646.g, Lus10040708.g, Lus10036502.g, Lus10036289.g, Lus10020576.g, Lus10041896.g, Lus10041174.g, Lus10014170.g, Lus10005809.g, Lus10035216.g, Lus10018262.g, Lus10003206.g, Lus10023034.g, Lus10010277.g, Lus10026282.g, Lus10027427.g, Lus10039670.g, Lus10030616.g, Lus10036690.g, Lus10037450.g, Lus10033274.g, Lus10011214.g, Lus10001414.g,
Lus10021263.g, Lus10036949.g, Lus10009254.g, Lus10006821.g, Lus10020393.g, Lus10037319.g, Lus10007960.g, Lus10027947.g, Lus10004403.g, Lus10005369.g, Lus10017616.g, Lus10039683.g, Lus10038684.g, Lus10022319.g, Lus10037184.g, Lus10018325.g, Lus10001499.g, Lus10017946.g, Lus10025645.g, Lus10031300.g, Lus10030571.g, Lus10002113.g, Lus10012970.g, Lus10030249.g, Lus10026621.g,
Lus10001724.g, Lus10014478.g, Lus10031708.g, Lus10024884.g, Lus10037907.g, Lus10001311.g, Lus10005341.g, Lus10004058.g, Lus10018449.g, Lus10040782.g, Lus10008383.g, Lus10039021.g, Lus10009141.g, Lus10013165.g, Lus10028722.g, Lus10017535.g, Lus10011227.g, Lus10030478.g, Lus10025048.g, Lus10035425.g, Lus10030289.g, Lus10040700.g, Lus10028806.g, Lus10027360.g, Lus10027492.g,
Lus10041950.g, Lus10007341.g, Lus10006225.g, Lus10030232.g, Lus10031637.g, Lus10006413.g, Lus10034768.g, Lus10017032.g, Lus10023335.g, Lus10017378.g, Lus10033691.g, Lus10008050.g, Lus10000899.g, Lus10026413.g, Lus10041099.g, Lus10014183.g, Lus10014563.g, Lus10019451.g, Lus10006660.g, Lus10004130.g, Lus10002173.g, Lus10005241.g, Lus10009697.g, Lus10016967.g, Lus10012678.g,
Lus10041167.g, Lus10036251.g, Lus10012794.g, Lus10034643.g, Lus10003159.g, Lus10011773.g, Lus10021671.g, Lus10025778.g, Lus10028129.g, Lus10006964.g, Lus10024854.g, Lus10016055.g, Lus10038752.g, Lus10017096.g, Lus10018290.g, Lus10017283.g, Lus10000450.g, Lus10032978.g, Lus10002241.g, Lus10018115.g, Lus10036974.g, Lus10011896.g, Lus10031084.g, Lus10002454.g, Lus10027412.g,
Lus10023250.g, Lus10024652.g, Lus10025258.g, Lus10031596.g, Lus10035811.g, Lus10022647.g, Lus10009325.g, Lus10007470.g, Lus10003219.g, Lus10031589.g, Lus10007338.g, Lus10005489.g, Lus10036992.g, Lus10002654.g, Lus10019092.g, Lus10005999.g, Lus10025441.g, Lus10030418.g, Lus10030262.g, Lus10036431.g, Lus10018825.g, Lus10042121.g, Lus10015187.g, Lus10039316.g, Lus10027295.g,
Lus10013156.g, Lus10010795.g, Lus10030823.g, Lus10034148.g, Lus10011520.g, Lus10018024.g, Lus10026839.g, Lus10031986.g, Lus10043484.g, Lus10002679.g, Lus10013638.g, Lus10040224.g, Lus10018421.g, Lus10011200.g, Lus10042247.g, Lus10021069.g, Lus10004077.g, Lus10020621.g, Lus10001702.g, Lus10018168.g, Lus10034944.g, Lus10006570.g, Lus10026628.g, Lus10008906.g, Lus10010871.g,
Lus10031755.g, Lus10008846.g, Lus10008186.g, Lus10002578.g, Lus10021196.g, Lus10009445.g, Lus10013871.g, Lus10005668.g, Lus10028880.g, Lus10027920.g, Lus10014534.g, Lus10021848.g, Lus10026241.g, Lus10014963.g, Lus10011762.g, Lus10016299.g, Lus10042683.g, Lus10015906.g, Lus10033610.g, Lus10008980.g, Lus10027504.g, Lus10042797.g, Lus10029513.g, Lus10035195.g, Lus10020839.g,
Lus10039796.g, Lus10011232.g, Lus10011861.g, Lus10032764.g, Lus10005571.g, Lus10022336.g, Lus10032756.g, Lus10000165.g, Lus10039518.g, Lus10019911.g, Lus10029768.g, Lus10012331.g, Lus10006236.g, Lus10014001.g, Lus10005149.g, Lus10007659.g, Lus10016042.g, Lus10035343.g, Lus10009085.g, Lus10039591.g, Lus10039801.g, Lus10026584.g, Lus10030665.g, Lus10013092.g, Lus10013856.g,
Lus10014037.g, Lus10010594.g, Lus10012741.g, Lus10016747.g, Lus10027755.g, Lus10018213.g, Lus10043369.g, Lus10029113.g, Lus10002858.g, Lus10022760.g, Lus10031944.g, Lus10006651.g, Lus10008242.g, Lus10006457.g, Lus10019903.g, Lus10003391.g, Lus10031545.g, Lus10028657.g, Lus10000405.g, Lus10013560.g, Lus10030804.g, Lus10007662.g, Lus10017565.g, Lus10016266.g, Lus10012535.g,
Lus10012426.g, Lus10004708.g, Lus10016969.g, Lus10043365.g, Lus10026865.g, Lus10004619.g, Lus10040127.g, Lus10008502.g, Lus10026395.g, Lus10009677.g, Lus10010510.g, Lus10023466.g, Lus10038650.g, Lus10037606.g, Lus10003417.g, Lus10036105.g, Lus10023719.g, Lus10023707.g, Lus10006810.g, Lus10030935.g, Lus10029368.g, Lus10028965.g, Lus10011635.g, Lus10001824.g, Lus10039271.g,
Lus10028582.g, Lus10036586.g, Lus10028242.g, Lus10014634.g, Lus10003201.g, Lus10021418.g, Lus10015619.g, Lus10042672.g, Lus10024004.g, Lus10018649.g, Lus10012473.g, Lus10017452.g, Lus10030653.g, Lus10026016.g, Lus10013968.g, Lus10008094.g, Lus10029278.g, Lus10017733.g, Lus10022335.g, Lus10041832.g, Lus10042707.g, Lus10001288.g, Lus10040390.g, Lus10003570.g, Lus10007495.g,
Lus10025681.g, Lus10010108.g, Lus10027211.g, Lus10018836.g, Lus10035513.g, Lus10016572.g, Lus10040111.g, Lus10027996.g, Lus10039755.g, Lus10012745.g, Lus10006701.g, Lus10012816.g, Lus10022969.g, Lus10022405.g, Lus10036940.g, Lus10041657.g, Lus10020816.g, Lus10008491.g, Lus10017988.g, Lus10010728.g, Lus10005421.g, Lus10026560.g, Lus10021279.g, Lus10029366.g, Lus10016780.g,
Lus10020712.g, Lus10034228.g, Lus10026943.g, Lus10019264.g, Lus10024592.g, Lus10023313.g, Lus10003330.g, Lus10030878.g, Lus10001162.g, Lus10027172.g, Lus10018185.g, Lus10015678.g, Lus10019894.g, Lus10032364.g, Lus10013420.g, Lus10007220.g, Lus10030165.g, Lus10007604.g, Lus10025890.g, Lus10019741.g, Lus10030167.g, Lus10028066.g, Lus10021592.g, Lus10038817.g, Lus10016842.g,
Lus10039129.g, Lus10015661.g, Lus10037338.g, Lus10008954.g, Lus10023856.g, Lus10007303.g, Lus10032122.g, Lus10038025.g, Lus10002174.g, Lus10003664.g, Lus10041467.g, Lus10039045.g, Lus10038906.g, Lus10023462.g, Lus10033302.g, Lus10027803.g, Lus10015269.g, Lus10018159.g, Lus10034495.g, Lus10010348.g, Lus10030230.g, Lus10036030.g, Lus10014223.g, Lus10035392.g, Lus10007801.g,
Lus10009660.g, Lus10030355.g, Lus10038914.g, Lus10015568.g, Lus10021709.g, Lus10011030.g, Lus10019545.g, Lus10034606.g, Lus10011492.g, Lus10026775.g, Lus10013754.g, Lus10006377.g, Lus10017763.g, Lus10012950.g, Lus10006846.g, Lus10025747.g, Lus10026367.g, Lus10007043.g, Lus10006912.g, Lus10008820.g, Lus10014677.g, Lus10042340.g, Lus10024061.g, Lus10041007.g, Lus10006123.g,
Lus10040343.g, Lus10022308.g, Lus10017098.g, Lus10002796.g, Lus10034488.g, Lus10037459.g, Lus10036968.g, Lus10022597.g, Lus10009659.g, Lus10017404.g, Lus10026836.g, Lus10043070.g, Lus10041633.g, Lus10037932.g, Lus10031655.g, Lus10007518.g, Lus10043360.g, Lus10017776.g, Lus10040799.g, Lus10033287.g, Lus10006953.g, Lus10022387.g, Lus10015306.g, Lus10015202.g, Lus10037939.g,
Lus10024595.g, Lus10036501.g, Lus10036380.g, Lus10019262.g, Lus10040410.g, Lus10003432.g, Lus10005503.g, Lus10005568.g, Lus10024571.g, Lus10016419.g, Lus10025146.g, Lus10029993.g, Lus10023563.g, Lus10038440.g, Lus10020290.g, Lus10012531.g, Lus10000046.g, Lus10030222.g, Lus10010761.g, Lus10000697.g, Lus10041052.g, Lus10010988.g, Lus10001670.g, Lus10035459.g, Lus10027628.g,
Lus10012930.g, Lus10027554.g, Lus10039615.g, Lus10042316.g, Lus10001621.g, Lus10035348.g, Lus10040449.g, Lus10027241.g, Lus10028660.g, Lus10025227.g, Lus10006191.g, Lus10021790.g, Lus10015680.g, Lus10033763.g, Lus10005444.g, Lus10004489.g, Lus10041424.g, Lus10006393.g, Lus10016145.g, Lus10036465.g, Lus10020895.g, Lus10017792.g, Lus10010419.g, Lus10001567.g, Lus10005350.g,
Lus10040525.g, Lus10025051.g, Lus10008932.g, Lus10017701.g, Lus10002441.g, Lus10016176.g, Lus10016645.g, Lus10026840.g, Lus10011343.g, Lus10029153.g, Lus10022591.g, Lus10010442.g, Lus10010276.g, Lus10027436.g, Lus10035369.g, Lus10029478.g, Lus10017551.g, Lus10041870.g, Lus10034084.g, Lus10028225.g, Lus10019467.g, Lus10028831.g, Lus10024542.g, Lus10016927.g, Lus10039805.g,
Lus10008177.g, Lus10037786.g, Lus10019854.g, Lus10033500.g, Lus10041884.g, Lus10038083.g, Lus10015265.g, Lus10018457.g, Lus10030682.g, Lus10042116.g, Lus10019902.g, Lus10001837.g, Lus10017859.g, Lus10012743.g, Lus10021839.g, Lus10021054.g, Lus10027944.g, Lus10026361.g, Lus10030216.g, Lus10017245.g, Lus10014607.g, Lus10017479.g, Lus10008793.g, Lus10038205.g, Lus10001318.g,
Lus10019229.g, Lus10019599.g, Lus10033682.g, Lus10011798.g, Lus10027909.g, Lus10000283.g, Lus10032871.g, Lus10035165.g, Lus10014051.g, Lus10019976.g, Lus10000953.g, Lus10018440.g, Lus10020537.g, Lus10012249.g, Lus10029433.g, Lus10027263.g, Lus10023583.g, Lus10009246.g, Lus10035633.g, Lus10020354.g, Lus10011333.g, Lus10019209.g, Lus10004978.g, Lus10029969.g, Lus10039349.g,
Lus10027497.g, Lus10003797.g, Lus10014999.g, Lus10028638.g, Lus10039178.g, Lus10029340.g, Lus10013726.g, Lus10020855.g, Lus10005046.g, Lus10040448.g, Lus10035163.g, Lus10004631.g, Lus10028630.g, Lus10002346.g, Lus10024809.g, Lus10016650.g, Lus10015687.g, Lus10022730.g, Lus10008985.g, Lus10027236.g, Lus10018315.g, Lus10040843.g, Lus10014269.g, Lus10038738.g, Lus10033846.g,
Lus10024362.g, Lus10020242.g, Lus10026582.g, Lus10023873.g, Lus10039277.g, Lus10005904.g, Lus10007907.g, Lus10025572.g, Lus10018439.g, Lus10037022.g, Lus10021221.g, Lus10024687.g, Lus10033860.g, Lus10006844.g, Lus10028093.g, Lus10028858.g, Lus10039818.g, Lus10034397.g, Lus10001899.g, Lus10029371.g, Lus10024234.g, Lus10025871.g, Lus10020903.g, Lus10019266.g, Lus10024725.g,
Lus10040638.g, Lus10022048.g, Lus10022724.g, Lus10035337.g, Lus10027844.g, Lus10007879.g, Lus10001612.g, Lus10023360.g, Lus10015948.g, Lus10034374.g, Lus10020417.g, Lus10014364.g, Lus10008417.g, Lus10018051.g, Lus10022743.g, Lus10025420.g, Lus10009041.g, Lus10009179.g, Lus10019635.g, Lus10000463.g, Lus10028448.g, Lus10003512.g, Lus10003326.g, Lus10012944.g, Lus10013159.g,
Lus10017960.g, Lus10017480.g, Lus10034083.g, Lus10012974.g, Lus10017720.g, Lus10019194.g, Lus10008305.g, Lus10036383.g, Lus10026424.g, Lus10034514.g, Lus10035588.g, Lus10038915.g, Lus10012021.g, Lus10036681.g, Lus10033513.g, Lus10034045.g, Lus10037129.g, Lus10011585.g, Lus10018635.g, Lus10024106.g, Lus10032151.g, Lus10010031.g, Lus10042110.g, Lus10014093.g, Lus10010163.g,
Lus10013353.g, Lus10005451.g, Lus10019807.g, Lus10025856.g, Lus10010820.g, Lus10028293.g, Lus10018005.g, Lus10014239.g, Lus10009986.g, Lus10030835.g, Lus10039143.g, Lus10043432.g, Lus10018568.g, Lus10042354.g, Lus10019302.g, Lus10015504.g, Lus10030199.g, Lus10006674.g, Lus10031212.g, Lus10021425.g, Lus10016270.g, Lus10040219.g, Lus10023538.g, Lus10002351.g, Lus10018921.g,
Lus10016029.g, Lus10032623.g, Lus10029806.g, Lus10026372.g, Lus10003050.g, Lus10042641.g, Lus10043221.g, Lus10021515.g, Lus10040025.g, Lus10038045.g, Lus10041792.g, Lus10039275.g, Lus10003205.g, Lus10038888.g, Lus10020574.g, Lus10015913.g, Lus10004706.g, Lus10003065.g, Lus10009633.g, Lus10031888.g, Lus10021485.g, Lus10039654.g, Lus10016814.g, Lus10001542.g, Lus10013295.g,
Lus10031892.g, Lus10009588.g, Lus10004866.g, Lus10032405.g, Lus10042873.g, Lus10021813.g, Lus10031884.g, Lus10008358.g, Lus10027797.g, Lus10012879.g, Lus10021377.g, Lus10012220.g, Lus10030530.g, Lus10012917.g, Lus10019311.g, Lus10015226.g, Lus10016138.g, Lus10016715.g, Lus10043053.g, Lus10006616.g, Lus10012523.g, Lus10011670.g, Lus10002252.g, Lus10004640.g, Lus10007867.g,
Lus10031516.g, Lus10039556.g, Lus10035706.g, Lus10025591.g, Lus10008801.g, Lus10017112.g, Lus10025291.g, Lus10014533.g, Lus10004919.g, Lus10024556.g, Lus10005967.g, Lus10021970.g, Lus10032865.g, Lus10001349.g, Lus10002314.g, Lus10025392.g, Lus10028699.g, Lus10014706.g, Lus10001624.g, Lus10007284.g, Lus10026737.g, Lus10023266.g, Lus10037898.g, Lus10023824.g, Lus10005715.g,
Lus10026326.g, Lus10014853.g, Lus10033470.g, Lus10035453.g, Lus10042301.g, Lus10041071.g, Lus10014430.g, Lus10007445.g, Lus10036754.g, Lus10026957.g, Lus10029225.g, Lus10006867.g, Lus10001981.g, Lus10000387.g, Lus10016819.g, Lus10016526.g, Lus10032160.g, Lus10029641.g, Lus10034626.g, Lus10036678.g, Lus10038681.g, Lus10013341.g, Lus10031067.g, Lus10040662.g, Lus10005975.g,
Lus10020002.g, Lus10031793.g, Lus10006968.g, Lus10018086.g, Lus10012951.g, Lus10014968.g, Lus10001126.g, Lus10041256.g, Lus10020387.g, Lus10025001.g, Lus10007982.g, Lus10020883.g, Lus10040464.g, Lus10027589.g, Lus10004807.g, Lus10015220.g, Lus10020025.g, Lus10003317.g, Lus10032035.g, Lus10012007.g, Lus10027035.g, Lus10013957.g, Lus10032208.g, Lus10020998.g, Lus10005702.g,
Lus10011379.g, Lus10003820.g, Lus10021281.g, Lus10012085.g, Lus10002322.g, Lus10008089.g, Lus10033209.g, Lus10001441.g, Lus10017653.g, Lus10030343.g, Lus10019661.g, Lus10022942.g, Lus10002198.g, Lus10012833.g, Lus10034747.g, Lus10011246.g, Lus10008091.g, Lus10034349.g, Lus10024275.g, Lus10015415.g, Lus10036382.g, Lus10018364.g, Lus10001685.g, Lus10028896.g, Lus10031091.g,
Lus10011124.g, Lus10017355.g, Lus10014972.g, Lus10020016.g, Lus10038200.g, Lus10024594.g, Lus10032391.g, Lus10037558.g, Lus10000691.g, Lus10021846.g, Lus10003448.g, Lus10006209.g, Lus10008637.g, Lus10017082.g, Lus10038432.g, Lus10003837.g, Lus10039223.g, Lus10031128.g, Lus10017930.g, Lus10000075.g, Lus10040183.g, Lus10006053.g, Lus10003397.g, Lus10021010.g, Lus10019600.g,
Lus10001373.g, Lus10038073.g, Lus10042211.g, Lus10018243.g, Lus10039594.g, Lus10038229.g, Lus10007280.g, Lus10031178.g, Lus10007083.g, Lus10011484.g, Lus10008118.g, Lus10003920.g, Lus10025649.g, Lus10012293.g, Lus10025633.g, Lus10012657.g, Lus10027537.g, Lus10027232.g, Lus10032780.g, Lus10001247.g, Lus10043164.g, Lus10031685.g, Lus10007076.g, Lus10007168.g, Lus10018201.g,
Lus10011150.g, Lus10008845.g, Lus10016870.g, Lus10023926.g, Lus10037175.g, Lus10013656.g, Lus10040644.g, Lus10019446.g, Lus10034886.g, Lus10005519.g, Lus10008702.g, Lus10038533.g, Lus10029995.g, Lus10026035.g, Lus10018136.g, Lus10019021.g, Lus10008408.g, Lus10012577.g, Lus10032497.g, Lus10019686.g, Lus10004690.g, Lus10012153.g, Lus10028950.g, Lus10019039.g, Lus10042009.g,
Lus10002767.g, Lus10037064.g, Lus10019299.g, Lus10030416.g, Lus10003815.g, Lus10006043.g, Lus10021327.g, Lus10035586.g, Lus10038511.g, Lus10041214.g, Lus10019030.g, Lus10007965.g, Lus10041750.g, Lus10011062.g, Lus10035649.g, Lus10040125.g, Lus10020762.g, Lus10004648.g, Lus10007745.g, Lus10037555.g, Lus10004464.g, Lus10022167.g, Lus10025667.g, Lus10022789.g, Lus10031353.g
